One subsystem of Gut microbiome atlas model msp_0933, a genome-scale metabolic model of unclassified Blautia (metagenomic species pangenome msp_0933): 3 reactions.
The model file names no subsystems; reactions are grouped by the subsystem or pathway that their identifiers have in BiGG, VMH, KEGG or MetaCyc, so a group may be only a fragment of its pathway.

1. L-Alanine racemase, EC 5.1.1.1
   L-Alanine ⇌ D-Alanine  (cytosol)

2. D-AlanineD-Alanine ligase (ADP-forming), EC 6.3.2.4
   ATP + 2 D-Alanine → ADP + Phosphate + H+ + Ala-Ala  (cytosol)

3. D-Alanine:poly(ribitol phosphate) ligase (AMP-forming), EC 6.1.1.13
   ATP + D-Alanine + (Ribitol phosphate)n ⇌ PPi + AMP + O-D-Alanyl-poly(ribitol phosphate)  (cytosol)

Subsystem: D-Alanine metabolism